Organism: Maudiozyma barnettii. Proteins placed by automatic annotation (unreviewed entries).

Sub-pathway: lanosterol from farnesyl diphosphate
Step 1 of 3: squalene synthase (EC 2.5.1.21). Genes: KABA2_02S00440 (A0A8H2VC90)
  2 (2E,6E)-farnesyl diphosphate + NADH + H(+) = squalene + 2 diphosphate + NAD(+) [RHEA:32299]
  2 (2E,6E)-farnesyl diphosphate + NADPH + H(+) = squalene + 2 diphosphate + NADP(+) [RHEA:32295]
Step 2 of 3: squalene monooxygenase (EC 1.14.14.17). Genes: KABA2_07S03784 (A0A8H2ZL33)
  squalene + reduced [NADPH--hemoprotein reductase] + O2 = (S)-2,3-epoxysqualene + oxidized [NADPH--hemoprotein reductase] + H2O + H(+) [RHEA:25282]

Pathway: lanosterol biosynthesis (terpene metabolism) in Maudiozyma barnettii.
